Pantothenate and CoA biosynthesis - Plasmodium malariae
KEGG pathway pmal00770
Organism: Plasmodium malariae (Eukaryotes > Protists > Alveolates > Apicomplexans)
The steps and any description are KEGG's general ones. This genome's genes are matched to them by orthology.
Class: Metabolism > Metabolism of cofactors and vitamins

Reactions:
  (R)-4'-Phosphopantothenoyl-L-cysteine => Pantetheine 4'-phosphate. (R)-4'-Phosphopantothenoyl-L-cysteine <=> Pantetheine 4'-phosphate + CO2 (R03269, EC 4.1.1.36). Catalysed by phosphopantothenoylcysteine decarboxylase: PMUG01_05031000.
  Pantothenate => D-4'-Phosphopantothenate. ATP + Pantothenate <=> ADP + D-4'-Phosphopantothenate (R03018, EC 2.7.1.33). Catalysed by type II pantothenate kinase: PANK (PMUG01_13038300).
  Dephospho-CoA => CoA. ATP + Dephospho-CoA <=> ADP + CoA (R00130, EC 2.7.1.24). Catalysed by dephospho-CoA kinase: PMUG01_12073300.
  CoA + Apo-[acyl-carrier protein] => Acyl-carrier protein + Adenosine 3',5'-bisphosphate. CoA + Apo-[acyl-carrier protein] <=> Adenosine 3',5'-bisphosphate + Acyl-carrier protein (R01625, EC 2.7.8.7). Catalysed by holo-[acyl-carrier protein] synthase: ACPS (PMUG01_05037800).
  Pantetheine => Pantetheine 4'-phosphate. ATP + Pantetheine <=> ADP + Pantetheine 4'-phosphate (R02971, EC 2.7.1.33). Catalysed by type II pantothenate kinase: PANK.
  N-((R)-Pantothenoyl)-L-cysteine => (R)-4'-Phosphopantothenoyl-L-cysteine. ATP + N-((R)-Pantothenoyl)-L-cysteine <=> ADP + (R)-4'-Phosphopantothenoyl-L-cysteine (R04391, EC 2.7.1.33). Catalysed by type II pantothenate kinase: PANK.
